Organism: Lachnellula subtilissima. Proteins placed by automatic annotation (unreviewed entries).

Sub-pathway: acetoacetate from (S)-3-hydroxy-3-methylglutaryl-CoA
Step 1 of 1: hydroxymethylglutaryl-CoA lyase (EC 4.1.3.4). Genes: liuE (LSUB1_G002178, A0A8H8RVU6), HMGCL (LSUB1_G003096, A0A8H8UBP5)
  (3S)-3-hydroxy-3-methylglutaryl-CoA = acetoacetate + acetyl-CoA [RHEA:24404]

Pathway: (S)-3-hydroxy-3-methylglutaryl-CoA degradation (metabolic intermediate metabolism) in Lachnellula subtilissima.
